L-methionine biosynthesis via de novo pathway in Paenibacillus taihuensis

Class: Amino-acid biosynthesis. Proteins placed by automatic annotation (unreviewed entries).

Sub-pathway: L-homoserine from L-aspartate
Step 1 of 3: aspartate kinase (EC 2.7.2.4). Genes: A8990_12857 (A0A3D9QYS2), A8990_101270 (A0A3D9SEZ3)
  L-aspartate + ATP = 4-phospho-L-aspartate + ADP [RHEA:23776]
Step 2 of 3: aspartate-semialdehyde dehydrogenase (EC 1.2.1.11). Genes: asd (A8990_101269, A0A3D9SNF4)
  L-aspartate 4-semialdehyde + phosphate + NADP(+) = 4-phospho-L-aspartate + NADPH + H(+) [RHEA:24284]
Step 3 of 3: homoserine dehydrogenase (EC 1.1.1.3). Genes: A8990_13419 (A0A3D9R2F6)
  L-homoserine + NADP(+) = L-aspartate 4-semialdehyde + NADPH + H(+) [RHEA:15761]

Sub-pathway: L-methionine from L-homocysteine (MetE route)
Step 1 of 1: 5-methyltetrahydropteroyltriglutamate--homocysteine S-methyltransferase (EC 2.1.1.14). Genes: metE (A8990_10346, A0A3D9SCY7)
  5-methyltetrahydropteroyltri-L-glutamate + L-homocysteine = tetrahydropteroyltri-L-glutamate + L-methionine [RHEA:21196]

Sub-pathway: L-methionine from L-homocysteine (MetH route)
Step 1 of 1: methionine synthase (EC 2.1.1.13). Genes: A8990_1223 (A0A3D9RJJ9)
  (6S)-5-methyl-5,6,7,8-tetrahydrofolate + L-homocysteine = (6S)-5,6,7,8-tetrahydrofolate + L-methionine [RHEA:11172]

Sub-pathway: O-acetyl-L-homoserine from L-homoserine
Step 1 of 1: homoserine O-acetyltransferase (EC 2.3.1.31). Genes: metAA (A8990_15433, A0A3D9Q7C0)
  L-homoserine + acetyl-CoA = O-acetyl-L-homoserine + CoA [RHEA:13701]
